XMP biosynthesis via de novo pathway in Rhizobium sophorae

Class: Purine metabolism. Proteins placed by automatic annotation (unreviewed entries).

Sub-pathway: XMP from IMP
Step 1 of 1: IMP dehydrogenase (EC 1.1.1.205). Genes: guaB (G9X64_24510, A0A7Y3WGC9)
  IMP + NAD(+) + H2O = XMP + NADH + H(+) [RHEA:11708]
